Serine biosynthesis in Neptuniibacter halophilus LMG 25378

Genome GCF_030295765.1 (Gammaproteobacteria); 4 of 4 orthologous groups present.

- SerA, Phosphoglycerate dehydrogenase (COG0111; EC 1.1.1.95): QUD59_RS06250 (WP_286240269.1, 410 aa), QUD59_RS15225 (WP_286238012.1, 378 aa)
  (2R)-3-phosphoglycerate + NAD(+) = 3-phosphooxypyruvate + NADH + H(+)
- SerC, Phosphoserine aminotransferase (COG1932; EC 2.6.1.52): QUD59_RS04060 (WP_286239766.1, 361 aa)
  (1) O-phospho-L-serine + 2-oxoglutarate = 3-phosphooxypyruvate + L-glutamate. (2) 4-(phosphooxy)-L-threonine + 2-oxoglutarate = (R)-3-hydroxy-2-oxo-4-phosphooxybutanoate + L-glutamate
- SerB, Phosphoserine phosphatase (COG0560; EC 3.1.3.3): QUD59_RS00170 (WP_286238777.1, 217 aa), QUD59_RS05185 (WP_286240026.1, 405 aa), QUD59_RS06830 (WP_286240406.1, 217 aa), QUD59_RS14265 (WP_286237792.1, 205 aa)
  (1) O-phospho-L-serine + H2O = L-serine + phosphate. (2) O-phospho-D-serine + H2O = D-serine + phosphate
- GlyA, Glycine/serine hydroxymethyltransferase (COG0112; EC 2.1.2.1): QUD59_RS06070 (WP_286240232.1, 418 aa), QUD59_RS14445 (WP_286237835.1, 434 aa), QUD59_RS14655 (WP_286237882.1, 420 aa)
  (6R)-5,10-methylene-5,6,7,8-tetrahydrofolate + glycine + H2O = (6S)-5,6,7,8-tetrahydrofolate + L-serine
